One subsystem of AGORA2 Serratia odorifera DSM 4582, a genome-scale metabolic model of Serratia odorifera DSM 4582, version 2.01: 9 reactions and 8 genes.

- Fe2+ + Protoporphyrin => 2 H+ + Protoheme in the cytosol. Ferrochelatase, Cytosol, encoded by HMPREF0758_RS00645.
- Farnesyl diphosphate + H2O + Protoheme => Heme O + Diphosphate in the cytosol. Heme O synthase (EC 2.5.1.-), encoded by HMPREF0758_RS00925.
- L-Glutamate 1-semialdehyde <=> 5-Amino-4-oxopentanoate in the cytosol. glutamate-1-semialdehyde aminotransferase (EC 5.4.3.8), encoded by HMPREF0758_RS02320.
- 2 5-Amino-4-oxopentanoate => 2 H2O + H+ + Porphobilinogen in the cytosol. Porphobilinogen Synthase (EC 4.2.1.24), encoded by HMPREF0758_RS08470.
- H2O + 4 Porphobilinogen => Hydroxymethylbilane + 4 Ammonium in the cytosol. Hydroxymethylbilane Synthase (EC 2.5.1.61, 4.3.1.8), encoded by HMPREF0758_RS07260.
- Hydroxymethylbilane => H2O + Uroporphyrinogen III in the cytosol. Uroporphyrinogen-Iii Synthase (EC 4.2.1.75), encoded by HMPREF0758_RS07255.
- 4 H+ + Uroporphyrinogen III => 4 CO2 + Coproporphyrinogen III in the cytosol. Uroporphyrinogen Decarboxylase (Uroporphyrinogen Iii) (EC 4.1.1.37), encoded by HMPREF0758_RS07915.
- Coproporphyrinogen III + 2 H+ + O2 => 2 CO2 + 2 H2O + Protoporphyrinogen IX in the cytosol. Coproporphyrinogen Oxidase (O2 Required) (EC 1.3.3.3), encoded by HMPREF0758_RS12465.
- UroporphyrinogenI + 4 H+ => 4 CO2 + Coproporphyrinogen I in the cytosol. uroporphyrinogen decarboxylase (uroporphyrinogen I) (EC 4.1.1.37), encoded by HMPREF0758_RS07915.

Subsystem: Heme synthesis